Organism: Lophiostoma macrostomum CBS 122681. Proteins placed by automatic annotation (unreviewed entries).

Sub-pathway: D-glyceraldehyde 3-phosphate and glycerone phosphate from D-glucose
Step 1 of 4: hexokinase (EC 2.7.1.1); glucokinase (EC 2.7.1.2). Genes: K491DRAFT_587059 (A0A6A6TNS4)
  D-glucose + ATP = D-glucose 6-phosphate + ADP + H(+) [RHEA:17825]
  a D-hexose + ATP = a D-hexose 6-phosphate + ADP + H(+) [RHEA:22740]
  D-fructose + ATP = D-fructose 6-phosphate + ADP + H(+) [RHEA:16125]
Step 1 of 4: hexokinase (EC 2.7.1.1). Genes: K491DRAFT_759956 (A0A6A6SZQ5)
  a D-hexose + ATP = a D-hexose 6-phosphate + ADP + H(+) [RHEA:22740]
  D-fructose + ATP = D-fructose 6-phosphate + ADP + H(+) [RHEA:16125]
Step 2 of 4: glucose-6-phosphate isomerase (EC 5.3.1.9). Genes: pgi (K491DRAFT_686530, A0A6A6TTM2)
  alpha-D-glucose 6-phosphate = beta-D-fructose 6-phosphate [RHEA:11816]
Step 3 of 4: 6-phosphofructokinase (EC 2.7.1.11). Genes: K491DRAFT_701212 (A0A6A6TMC6)
  beta-D-fructose 6-phosphate + ATP = beta-D-fructose 1,6-bisphosphate + ADP + H(+) [RHEA:16109]
Step 4 of 4: fructose-bisphosphate aldolase (EC 4.1.2.13). Genes: K491DRAFT_212534 (A0A6A6SND9), K491DRAFT_631735 (A0A6A6T5I1), K491DRAFT_692926 (A0A6A6T621), K491DRAFT_592766 (A0A6A6TGW3), K491DRAFT_711051 (A0A6A6TM39)
  beta-D-fructose 1,6-bisphosphate = D-glyceraldehyde 3-phosphate + dihydroxyacetone phosphate [RHEA:14729]

Sub-pathway: D-glyceraldehyde 3-phosphate from glycerone phosphate
Step 1 of 1: triose-phosphate isomerase (EC 5.3.1.1). Genes: K491DRAFT_597582 (A0A6A6TA15), K491DRAFT_689744 (A0A6A6TI83)
  D-glyceraldehyde 3-phosphate = dihydroxyacetone phosphate [RHEA:18585]

Sub-pathway: pyruvate from D-glyceraldehyde 3-phosphate
Step 1 of 5: glyceraldehyde-3-phosphate dehydrogenase (phosphorylating) (EC 1.2.1.12); glyceraldehyde-3-phosphate dehydrogenase (NAD(P)(+)) (phosphorylating) (EC 1.2.1.59). Genes: K491DRAFT_674931 (A0A6A6TLR5)
  D-glyceraldehyde 3-phosphate + phosphate + NAD(+) = (2R)-3-phospho-glyceroyl phosphate + NADH + H(+) [RHEA:10300]
Step 3 of 5: phosphoglycerate mutase (2,3-diphosphoglycerate-dependent) (EC 5.4.2.11); phosphoglycerate mutase (2,3-diphosphoglycerate-independent) (EC 5.4.2.12). Genes: K491DRAFT_612448 (A0A6A6SQE4)
  (2R)-2-phosphoglycerate = (2R)-3-phosphoglycerate [RHEA:15901]
Step 4 of 5: phosphopyruvate hydratase (EC 4.2.1.11). Genes: K491DRAFT_697319 (A0A6A6SRM7)
  (2R)-2-phosphoglycerate = phosphoenolpyruvate + H2O [RHEA:10164]
Step 5 of 5: pyruvate kinase (EC 2.7.1.40). Genes: K491DRAFT_696329 (A0A6A6SVM1)
  pyruvate + ATP = phosphoenolpyruvate + ADP + H(+) [RHEA:18157]

Not placed at a step:
Other members. Genes: K491DRAFT_708291 (A0A6A6SS61), K491DRAFT_696028 (A0A6A6SWI1), K491DRAFT_589199 (A0A6A6TLW6)

Pathway: glycolysis (carbohydrate degradation) in Lophiostoma macrostomum CBS 122681.
